MapMan bin: Amino acid metabolism > biosynthesis > glutamate family > glutamate-derived amino acids > arginine > carbamoyl phosphate synthetase heterodimer
Species: Aquilegia oxysepala
Database: MapMan bin assignment (PLAZA 5.0)
Identifier: 4.1.1.1.2.1
Parent bin: Amino acid metabolism > biosynthesis > glutamate family > glutamate-derived amino acids > arginine
Child terms with annotated genes: Amino acid metabolism > biosynthesis > glutamate family > glutamate-derived amino acids > arginine > carbamoyl phosphate synthetase heterodimer > large subunit (1); Amino acid metabolism > biosynthesis > glutamate family > glutamate-derived amino acids > arginine > carbamoyl phosphate synthetase heterodimer > small subunit (2)

Amino acid metabolism > biosynthesis > glutamate family > glutamate-derived amino acids > arginine > carbamoyl phosphate synthetase heterodimer > large subunit (1):
Aqoxy7G00983

Amino acid metabolism > biosynthesis > glutamate family > glutamate-derived amino acids > arginine > carbamoyl phosphate synthetase heterodimer > small subunit (2):
Aqoxy1G00632, Aqoxy5G02121
